Organism: Selaginella moellendorffii
Source: MapMan bin assignment (PLAZA 5.0)

Genes assigned to this bin (1):
- SMO118G0055

MapMan bin: Vesicle trafficking > exocytic trafficking > Exocyst complex > component SEC5
Identifier: 22.5.1.3
Parent bin: Vesicle trafficking > exocytic trafficking > Exocyst complex
